Pyruvate fermentation to lactate in Alternaria arborescens

Class: Fermentation. Proteins placed by automatic annotation (unreviewed entries).

Sub-pathway: (S)-lactate from pyruvate
Step 1 of 1: L-lactate dehydrogenase (EC 1.1.1.27). Genes: AA0113_g3756 (A0A4Q4SIG9), AA0113_g2755 (A0A4Q4SJA9)
  (S)-lactate + NAD(+) = pyruvate + NADH + H(+) [RHEA:23444]
